Organism: Mus musculus (translated from human by orthology)

Regulation collected from pathway and interaction resources:
- Incenp (Inner centromere protein) activates [this gene product] [BioGRID, DIP, HINT, HPRD, IntAct, Lit-BM-17, SIGNOR, SPIKE, Wang; PMID 12925766, 19357306, 20739936, 11050385, 16239925, 16571674, 17956729, 20562864, 21346195, 21554500, 22920039, 27332895, 29568061, 32707033, 33961781, 35271311, 21051298, 15249581, 15316025, 18477699, 18773538, 19951914, 19995937, 20430883, 15866179]
- [this gene product] ([this gene product]) activates [this gene product] [HINT, Kinexus, PhosphoSite, SIGNOR, dbPTM, iPTMnet, phosphoELM; PMID 21658950, 22371557, 14722118, 16565220, 18032922, 20171103, 20593489, 20705812, 21554500, 21785464, 22904328, 25298395, 25402682, 26460953, 26829474, 27557660, 28004745, 31154600, 18220336, 18691976]
- Foxm1 activates (majority of sources) or inhibits [this gene product] [SPIKE, Wang; PMID 15689977, 15817462, 16314512, 17173139]
- Cenpa (Histone H3-like centromeric protein A) activates [this gene product] [HINT, HPRD, SIGNOR, Wang; PMID 11756469, 20593489, 20663916]
- Chek1 (Serine/threonine-protein kinase Chk1) activates [this gene product] [PhosphoSite, RLIMS-P, SIGNOR, iPTMnet; PMID 17276342, 22024163, 23321637]
- Chek2 (Serine/threonine-protein kinase Chk2) activates [this gene product] [PhosphoSite, SIGNOR; PMID 24798733, 29362225]
- E2f1 (Transcription factor E2F1) activates [this gene product] [ACSN, SPIKE; PMID 15033491, 18319725]
- E2f4 (Transcription factor E2F4) activates [this gene product] [ACSN, SPIKE; PMID 15033491, 18319725]
- Fbxl2 (F-box/LRR-repeat protein 2) inhibits [this gene product] [HINT, SIGNOR; PMID 23370391, 23928698]
- Klhl13 (Kelch-like protein 13) activates [this gene product] [HINT, SIGNOR; PMID 17543862, 19995937]
- Klhl9 (Kelch-like protein 9) activates [this gene product] [HINT, SIGNOR; PMID 17543862, 19995937]
- Aurka (Aurora kinase A) acts on [this gene product] [RLIMS-P, iPTMnet; PMID 26369427]
- Aurkc (Aurora kinase C) acts on [this gene product] [RLIMS-P, Wang; PMID 24632603]
- Cdc7 (Cell division cycle 7-related protein kinase) acts on [this gene product] [PhosphoSite; PMID 31819079]
- Creb1 (Cyclic AMP-responsive element-binding protein 1) activates [this gene product] [SPIKE; PMID 20864035]
- Klhl21 (Kelch-like protein 21) activates [this gene product] [SIGNOR; PMID 19995937]
- Parp1 inhibits [this gene product] [SPIKE; PMID 16647857]
- Pogz (Pogo transposable element with ZNF domain) activates [this gene product] [SIGNOR; PMID 20562864]
- Signalling regulators without a cited paper, each inhibits [this gene product]: Cdkn2b [Wang]
- Signalling regulators without a cited paper, each activates [this gene product]: Flt3lg [KEGG]; Kif20a, Pbp2, Pebp1 [Wang]
- Signalling regulators without a cited paper, each acts on [this gene product]: Hipk3 [PhosphoPoint]; Prkce [PhosphoSite]; Stk4 [HPRD, PhosphoSite, iPTMnet, phosphoELM]
- E2f4 (Transcription factor E2F4) induces transcription of [this gene product] [DoRothEA-A, ENCODE-proximal, HTRIdb, PAZAR, ReMap, RegNetwork, TRED, TRRUST, DoRothEA confidence A; PMID 15033491, 17531812]
- Ar (Androgen receptor) regulates transcription of [this gene product] [HTRIdb; PMID 20610535]
- E2f1 (Transcription factor E2F1) induces transcription of [this gene product] [ARACNe-GTEx, TRRUST, DoRothEA confidence D; PMID 15033491]
- Ewsr1 induces transcription of [this gene product] [ExTRI, NTNU.Curated; PMID 19074838]
- Fli1 (Friend leukemia integration 1 transcription factor) induces transcription of [this gene product] [ExTRI, NTNU.Curated; PMID 19074838]
- Foxm1 induces transcription of [this gene product] [ARACNe-GTEx, ExTRI, NTNU.Curated, TFe, DoRothEA confidence A; PMID 22767597]
- Foxp3 (Forkhead box protein P3) regulates transcription of [this gene product] [HTRIdb; PMID 20554955]
- Nr1i2 (Nuclear receptor subfamily 1 group I member 2) induces transcription of [this gene product] [HTRI, HTRIdb, DoRothEA confidence D; PMID 19129222]
- Srsf2 (Serine/arginine-rich splicing factor 2) induces transcription of [this gene product] [IntAct; PMID 23663783]
- Phosphorylation at Thr16 by [this gene product] [HPRD, PhosphoSite]
- Phosphorylation at Ser232 by Prkce [PhosphoSite]
- Phosphorylation at Thr237 by [this gene product] [HPRD, KEA, PhosphoSite, RLIMS-P, SIGNOR, phosphoELM; PMID 14722118, 16565220, 18767990, 22024163, 22801782, 22990868, 23071152, 23707920, 24344188, 24853431, 26528436, 27074040]; Stk4 [HPRD, PhosphoSite, phosphoELM]
- Phosphorylation at Thr241 by Cdc7 [PhosphoSite]
- Phosphorylation at Ser336 by Chek2 [SIGNOR; PMID 24798733]; Chek1 [SIGNOR; PMID 17276342]
- Binding partners, no direction known: Cdc37 [HINT, IntAct, Lit-BM-17; PMID 29568061, 32707033, 33961781, 35271311, 25036637, 26186194]; Mapre1 [DIP, IntAct, Lit-BM-17; PMID 18477699]; Ppp1ca [Lit-BM-17, SPIKE; PMID 17274640, 17145710]

Target: Aurkb
Identifier: O70126
Protein name: Aurora kinase B